Organism: Marmota monax. Proteins placed by automatic annotation (unreviewed entries).

Member: phosphatidylinositol N-acetylglucosaminyltransferase (EC 2.4.1.198). Genes: MONAX_5E025412 (A0A5E4ALJ9)
  a 1,2-diacyl-sn-glycero-3-phospho-(1D-myo-inositol) + UDP-N-acetyl-alpha-D-glucosamine = a 6-(N-acetyl-alpha-D-glucosaminyl)-1-(1,2-diacyl-sn-glycero-3-phospho)-1D-myo-inositol + UDP + H(+) [RHEA:14789]
Other members. Genes: MONAX_5E006068 (A0A5E4A5W4), MONAX_5E018977 (A0A5E4AAW6), MONAX_5E008124 (A0A5E4AHV7), MONAX_5E045735 (A0A5E4AI46), MONAX_5E034980 (A0A5E4AJE5), MONAX_5E042357 (A0A5E4ASE3), MONAX_5E020005 (A0A5E4ASY1), MONAX_5E026848 (A0A5E4AZ65), MONAX_5E030885 (A0A5E4AZD3), MONAX_5E036393 (A0A5E4B5I1), MONAX_5E037918 (A0A5E4BII3), MONAX_5E001194 (A0A5E4BK94), MONAX_5E025130 (A0A5E4BN84), MONAX_5E015756 (A0A5E4BUN3), MONAX_5E027774 (A0A5E4C4P4), MONAX_5E034462 (A0A5E4C5F6), MONAX_5E044556 (A0A5E4CG96), MONAX_5E033818 (A0A5E4CYB5), MONAX_5E002302 (A0A5E4D0K0)

Pathway: glycosylphosphatidylinositol-anchor biosynthesis (glycolipid biosynthesis) in Marmota monax.
